Pathway: Biosynthesis of unsaturated fatty acids - Sphingobium xenophagum
KEGG pathway shyd01040
Organism: Sphingobium xenophagum (Prokaryotes > Bacteria > Alphaproteobacteria > Sphingobium)
Genes are placed on KEGG's reference pathway by orthology. The organism may not use every step.
Class: Metabolism > Lipid metabolism

Reactions:
- Palmitoyl-CoA => Hexadecanoic acid. Palmitoyl-CoA + H2O <=> CoA + Hexadecanoic acid (R01274, EC 3.1.2.2, 3.1.2.-). Catalysed by acyl-CoA thioesterase I: CJD35_06465, CJD35_16730; acyl-CoA thioesterase: CJD35_04605, CJD35_13415.
